Organism: Aphis glycines. Proteins placed by automatic annotation (unreviewed entries).

Sub-pathway: D-glyceraldehyde 3-phosphate and glycerone phosphate from D-glucose
Step 1 of 4: hexokinase (EC 2.7.1.1); glucokinase (EC 2.7.1.2). Genes: AGLY_016742 (A0A6G0SWX5), AGLY_007784 (A0A6G0TP89)
  D-glucose + ATP = D-glucose 6-phosphate + ADP + H(+) [RHEA:17825]
  a D-hexose + ATP = a D-hexose 6-phosphate + ADP + H(+) [RHEA:22740]
  D-fructose + ATP = D-fructose 6-phosphate + ADP + H(+) [RHEA:16125]
Step 2 of 4: glucose-6-phosphate isomerase (EC 5.3.1.9). Genes: pgi (AGLY_002025, A0A6G0U3V6)
  alpha-D-glucose 6-phosphate = beta-D-fructose 6-phosphate [RHEA:11816]
Step 3 of 4: 6-phosphofructokinase (EC 2.7.1.11). Genes: AGLY_014128 (A0A6G0T465), AGLY_012651 (A0A6G0T9K0)
  beta-D-fructose 6-phosphate + ATP = beta-D-fructose 1,6-bisphosphate + ADP + H(+) [RHEA:16109]
Step 4 of 4: fructose-bisphosphate aldolase (EC 4.1.2.13). Genes: AGLY_010932 (A0A6G0TBZ6)
  beta-D-fructose 1,6-bisphosphate = D-glyceraldehyde 3-phosphate + dihydroxyacetone phosphate [RHEA:14729]

Sub-pathway: D-glyceraldehyde 3-phosphate from glycerone phosphate
Step 1 of 1: triose-phosphate isomerase (EC 5.3.1.1). Genes: AGLY_001349 (A0A6G0U5W8)
  D-glyceraldehyde 3-phosphate = dihydroxyacetone phosphate [RHEA:18585]

Sub-pathway: pyruvate from D-glyceraldehyde 3-phosphate
Step 1 of 5: glyceraldehyde-3-phosphate dehydrogenase (phosphorylating) (EC 1.2.1.12); glyceraldehyde-3-phosphate dehydrogenase (NAD(P)(+)) (phosphorylating) (EC 1.2.1.59). Genes: AGLY_010379 (A0A6G0TH50)
  D-glyceraldehyde 3-phosphate + phosphate + NAD(+) = (2R)-3-phospho-glyceroyl phosphate + NADH + H(+) [RHEA:10300]
Step 2 of 5: phosphoglycerate kinase (EC 2.7.2.3). Genes: AGLY_014816 (A0A6G0T2A4)
  (2R)-3-phosphoglycerate + ATP = (2R)-3-phospho-glyceroyl phosphate + ADP [RHEA:14801]
Step 5 of 5: pyruvate kinase (EC 2.7.1.40). Genes: AGLY_017236 (A0A6G0SXI1), AGLY_015454 (A0A6G0T0J1), AGLY_007898 (A0A6G0TNW4), AGLY_004458 (A0A6G0U0G5), AGLY_002566 (A0A6G0U0N4)
  pyruvate + ATP = phosphoenolpyruvate + ADP + H(+) [RHEA:18157]

Not placed at a step:
Other members. Genes: AGLY_016325 (A0A6G0T0E6), AGLY_013475 (A0A6G0T6K8), AGLY_012999 (A0A6G0T7F3), AGLY_007432 (A0A6G0TMG0)

Pathway: glycolysis (carbohydrate degradation) in Aphis glycines.
